3-deoxy-D-manno-octulosonate biosynthesis in Caballeronia cordobensis

Class: Carbohydrate biosynthesis. Proteins placed by automatic annotation (unreviewed entries).

Sub-pathway: 3-deoxy-D-manno-octulosonate from D-ribulose 5-phosphate
Step 2 of 3: 3-deoxy-8-phosphooctulonate synthase (EC 2.5.1.55). Genes: kdsA (AWB70_04875, A0A158II10)
  D-arabinose 5-phosphate + phosphoenolpyruvate + H2O = 3-deoxy-alpha-D-manno-2-octulosonate-8-phosphate + phosphate [RHEA:14053]
